Spermidine biosynthesis in Clostridium neonatale

Class: Amine and polyamine biosynthesis. Proteins placed by automatic annotation (unreviewed entries).

Sub-pathway: spermidine from putrescine
Step 1 of 1: spermidine synthase (EC 2.5.1.16). Genes: speE (CQ394_11565, A0A2A7MLA0)
  S-adenosyl 3-(methylsulfanyl)propylamine + putrescine = S-methyl-5'-thioadenosine + spermidine + H(+) [RHEA:12721]
